A KEGG organism pathway
Organism: Camelus dromedarius (Arabian camel) (Eukaryotes > Animals > Mammals > Artiodactyla)
Genes are placed on KEGG's reference pathway by orthology. The organism may not use every step.

[Genes]
  NEU1 (105087444): sialidase-1 [K01186; EC 3.2.1.18]
  MAN2C1 (105087241): alpha-mannosidase 2C1 isoform X1 [K01191; EC 3.2.1.24]
  MANBA (105089562): beta-mannosidase isoform X1 [K01192; EC 3.2.1.25]
  GBA1 (105088859): lysosomal acid glucosylceramidase isoform X1 [K01201; EC 3.2.1.45]
  FUCA2 (105092063): plasma alpha-L-fucosidase [K01206; EC 3.2.1.51]
  FUCA1 (105097287): tissue alpha-L-fucosidase [K01206; EC 3.2.1.51]
  ENGASE (105105799): cytosolic endo-beta-N-acetylglucosaminidase isoform X1 [K01227; EC 3.2.1.96]
  AGA (105084419): N(4)-(beta-N-acetylglucosaminyl)-L-asparaginase isoform X1 [K01444; EC 3.5.1.26]
  GLB1 (105090734): transmembrane protein with metallophosphoesterase domain isoform X1 [K12309; EC 3.2.1.23]
  MAN2B1 (105104070): lysosomal alpha-mannosidase isoform X2 [K12311; EC 3.2.1.24]
  MAN2B2 (105106514): LOW QUALITY PROTEIN: epididymis-specific alpha-mannosidase [K12312; EC 3.2.1.24]
  116152214: epididymis-specific alpha-mannosidase-like [K12312; EC 3.2.1.24]
  116156391: epididymis-specific alpha-mannosidase-like [K12312; EC 3.2.1.24]
  NEU4 (105096197): sialidase-4 [K12357; EC 3.2.1.18]
  NEU3 (105097117): sialidase-3 isoform X1 [K12357; EC 3.2.1.18]
  NEU2 (105105249): sialidase-2 [K12357; EC 3.2.1.18]
  HEXB (105084795): beta-hexosaminidase subunit beta [K12373; EC 3.2.1.52]
  HEXA (105087291): beta-hexosaminidase subunit alpha isoform X1 [K12373; EC 3.2.1.52]
  HEXD (105102225): hexosaminidase D [K14459; EC 3.2.1.52]
  GBA2 (105102289): non-lysosomal glucosylceramidase [K17108; EC 3.2.1.45]

The pathway described above: Other glycan degradation - Camelus dromedarius (Arabian camel)
KEGG pathway cdk00511
Class: Metabolism > Glycan biosynthesis and metabolism
